# Amino acid metabolism > biosynthesis > glutamate family > glutamate-derived amino acids > proline > alternative pathway > ornithine aminotransferase

Organism: Zoysia japonica ssp. nagirizaki
Source: MapMan bin assignment (PLAZA 5.0)

Genes assigned to this bin (1):
- Zjn_sc00019.1.g03150.1.sm.mkhc

Identifier: 4.1.1.1.4.2.2
Parent bin: Amino acid metabolism > biosynthesis > glutamate family > glutamate-derived amino acids > proline > alternative pathway
